# Chlorocyclohexane and chlorobenzene degradation - Herbaspirillum rubrisubalbicans
KEGG pathway hrb00361
Organism: Herbaspirillum rubrisubalbicans (Prokaryotes > Bacteria > Betaproteobacteria > Herbaspirillum)
Derived from the reference map by orthology, which does not show that the pathway is active here.
Class: Metabolism > Xenobiotics biodegradation and metabolism

Reactions:
  Chloranil => Tetrachlorohydroquinone. Tetrachlorohydroquinone + NAD+ <=> Chloranil + NADH + H+ (R11585, EC 1.1.1.404). Catalysed by tetrachlorobenzoquinone reductase: Hrubri_1309.
  2-Chloromaleylacetate => 2-Maleylacetate. 2-Chloromaleylacetate + NADH <=> 2-Maleylacetate + NAD+ + Cl- (R05355, EC 1.3.1.32). Catalysed by maleylacetate reductase: macA (Hrubri_3689).
  Benzene-1,2,4-triol => 2-Maleylacetate. Benzene-1,2,4-triol + Oxygen <=> 2-Maleylacetate (R03891, EC 1.13.11.37). Catalysed by hydroxyquinol 1,2-dioxygenase: Hrubri_3690.
  2,5-Dichloro-carboxymethylenebut-2-en-4-olide => 2,5-Dichloro-4-oxohex-2-enedioate. 2,5-Dichloro-carboxymethylenebut-2-en-4-olide + H2O <=> 2,5-Dichloro-4-oxohex-2-enedioate (R06835, EC 3.1.1.45). Catalysed by carboxymethylenebutenolidase: Hrubri_0441.
  2,5-Dichloro-4-oxohex-2-enedioate => 2-Chloro-3-oxoadipate. 2,5-Dichloro-4-oxohex-2-enedioate + 2 NADH + 2 H+ <=> 2-Chloro-3-oxoadipate + Hydrochloric acid + 2 NAD+ (R06848, EC 1.3.1.32). Catalysed by maleylacetate reductase: macA.
  Chloroacetic acid => Glycolate. Chloroacetic acid + H2O <=> Glycolate + Hydrochloric acid (R05287, EC 3.8.1.2). Catalysed by 2-haloacid dehalogenase: hadL (Hrubri_0245), Hrubri_0936, hadL (Hrubri_3560).
  cis-2-Chloro-4-carboxymethylenebut-2-en-1,4-olide => 2-Chloromaleylacetate. cis-2-Chloro-4-carboxymethylenebut-2-en-1,4-olide + H2O <=> 2-Chloromaleylacetate (R05511, EC 3.1.1.45). Catalysed by carboxymethylenebutenolidase: Hrubri_0441.
  trans-4-Carboxymethylenebut-2-en-4-olide => 2-Maleylacetate. trans-4-Carboxymethylenebut-2-en-4-olide + H2O <=> 2-Maleylacetate (R06838, EC 3.1.1.45). Catalysed by carboxymethylenebutenolidase: Hrubri_0441.
  4-Chlorocatechol => 3-Chloro-cis,cis-muconate. 4-Chlorocatechol + Oxygen <=> 3-Chloro-cis,cis-muconate (R04258, EC 1.13.11.1). Catalysed by catechol 1,2-dioxygenase: Hrubri_1133.
  cis-4-Carboxymethylenebut-2-en-4-olide => 2-Maleylacetate. cis-4-Carboxymethylenebut-2-en-4-olide + H2O <=> 2-Maleylacetate (R03893, EC 3.1.1.45). Catalysed by carboxymethylenebutenolidase: Hrubri_0441.
  3-Chloro-cis,cis-muconate => Protoanemonin. 3-Chloro-cis,cis-muconate <=> Protoanemonin + Hydrochloric acid + CO2 (R05390, EC 5.5.1.1). Catalysed by muconate cycloisomerase: catB (Hrubri_1132).
  Protoanemonin => cis-Acetylacrylate. Protoanemonin + H2O <=> cis-Acetylacrylate (R05510, EC 3.1.1.45). Catalysed by carboxymethylenebutenolidase: Hrubri_0441.
  Tetrachlorocatechol => Tetrachloro-cis,cis-muconate. Tetrachlorocatechol + Oxygen <=> Tetrachloro-cis,cis-muconate (R09134, EC 1.13.11.1). Catalysed by catechol 1,2-dioxygenase: Hrubri_1133.
  2,3,5-Trichlorodienelactone => 2,3,5-Trichloromaleylacetate. 2,3,5-Trichlorodienelactone + H2O <=> 2,3,5-Trichloromaleylacetate (R09136, EC 3.1.1.45). Catalysed by carboxymethylenebutenolidase: Hrubri_0441.
  2,3,5-Trichloromaleylacetate => 2,4-Dichloro-3-oxoadipate. 2,3,5-Trichloromaleylacetate + 2 NADH + 2 H+ <=> 2,4-Dichloro-3-oxoadipate + 2 NAD+ + Hydrochloric acid (R09137, EC 1.3.1.32). Catalysed by maleylacetate reductase: macA.
  2,3,5-Trichloromaleylacetate => 2,4-Dichloro-3-oxoadipate. 2,3,5-Trichloromaleylacetate + 2 NADPH + 2 H+ <=> 2,4-Dichloro-3-oxoadipate + 2 NADP+ + Hydrochloric acid (R09138, EC 1.3.1.32). Catalysed by maleylacetate reductase: macA.
